Methylglyoxal degradation in Aquitalea aquatica

Class: Secondary metabolite metabolism. Proteins placed by automatic annotation (unreviewed entries).

Sub-pathway: (R)-lactate from methylglyoxal
Step 1 of 2: lactoylglutathione lyase (EC 4.4.1.5). Genes: gloA (H2Z84_02240, A0A838Y3M0)
  (R)-S-lactoylglutathione = methylglyoxal + glutathione [RHEA:19069]
Step 2 of 2: hydroxyacylglutathione hydrolase (EC 3.1.2.6). Genes: gloB (H2Z84_10370, A0A838YCK3)
  an S-(2-hydroxyacyl)glutathione + H2O = a 2-hydroxy carboxylate + glutathione + H(+) [RHEA:21864]
